# Valine, leucine and isoleucine biosynthesis - Methylovirgula ligni
KEGG pathway mlg00290
Organism: Methylovirgula ligni (Prokaryotes > Bacteria > Alphaproteobacteria > Methylovirgula)
Projected from a reference pathway through KEGG orthologs, so not all of it need apply to this organism.
Class: Metabolism > Amino acid metabolism

## Valine/isoleucine biosynthesis, pyruvate => valine / 2-oxobutanoate => isoleucine (module M00019, complete in this genome)
Step 1: Pyruvate => (S)-2-Acetolactate. (S)-2-Acetolactate + CO2 <=> 2 Pyruvate (R00226, EC 2.2.1.6). Catalysed by acetolactate synthase I/II/III large subunit: CWB41_06545, CWB41_08335; acetolactate synthase I/III small subunit: CWB41_06550.
Step 2: (S)-2-Acetolactate <=> 3-Hydroxy-3-methyl-2-oxobutanoic acid (R05071, EC 1.1.1.86). Catalysed by ketol-acid reductoisomerase: CWB41_06560.
Step 3: 3-Hydroxy-3-methyl-2-oxobutanoic acid <=> (R)-2,3-Dihydroxy-3-methylbutanoate. (R)-2,3-Dihydroxy-3-methylbutanoate + NADP+ <=> 3-Hydroxy-3-methyl-2-oxobutanoic acid + NADPH + H+ (R04440, EC 1.1.1.86). Catalysed by ketol-acid reductoisomerase: CWB41_06560.
* Alternative to steps 2-3: (S)-2-Acetolactate => (R)-2,3-Dihydroxy-3-methylbutanoate. (R)-2,3-Dihydroxy-3-methylbutanoate + NADP+ <=> (S)-2-Acetolactate + NADPH + H+ (R04439, EC 1.1.1.86). Catalysed by ketol-acid reductoisomerase: CWB41_06560.
Step 4: (R)-2,3-Dihydroxy-3-methylbutanoate => 3-Methyl-2-oxobutanoic acid. (R)-2,3-Dihydroxy-3-methylbutanoate <=> 3-Methyl-2-oxobutanoic acid + H2O (R04441, EC 4.2.1.9). Catalysed by dihydroxy-acid dehydratase: CWB41_08525.
Step 5: 3-Methyl-2-oxobutanoic acid => L-Valine. L-Valine + 2-Oxoglutarate <=> 3-Methyl-2-oxobutanoic acid + L-Glutamate (R01214, EC 2.6.1.42). Catalysed by branched-chain amino acid aminotransferase: CWB41_00645, CWB41_06320, CWB41_08340.
Step 6: New starting compound: 2-Oxobutanoate => (S)-2-Aceto-2-hydroxybutanoate. Pyruvate + 2-Oxobutanoate <=> (S)-2-Aceto-2-hydroxybutanoate + CO2 (R08648, EC 2.2.1.6). Catalysed by acetolactate synthase I/II/III large subunit: CWB41_06545, CWB41_08335; acetolactate synthase I/III small subunit: CWB41_06550.
Step 7: (S)-2-Aceto-2-hydroxybutanoate <=> (R)-3-Hydroxy-3-methyl-2-oxopentanoate (R05069, EC 1.1.1.86). Catalysed by ketol-acid reductoisomerase: CWB41_06560.
Step 8: (R)-3-Hydroxy-3-methyl-2-oxopentanoate <=> (R)-2,3-Dihydroxy-3-methylpentanoate. (R)-2,3-Dihydroxy-3-methylpentanoate + NADP+ <=> (R)-3-Hydroxy-3-methyl-2-oxopentanoate + NADPH + H+ (R05068, EC 1.1.1.86). Catalysed by ketol-acid reductoisomerase: CWB41_06560.
Step 9: (R)-2,3-Dihydroxy-3-methylpentanoate => (S)-3-Methyl-2-oxopentanoic acid. (R)-2,3-Dihydroxy-3-methylpentanoate <=> (S)-3-Methyl-2-oxopentanoic acid + H2O (R05070, EC 4.2.1.9). Catalysed by dihydroxy-acid dehydratase: CWB41_08525.
Step 10: (S)-3-Methyl-2-oxopentanoic acid => L-Isoleucine. L-Isoleucine + 2-Oxoglutarate <=> (S)-3-Methyl-2-oxopentanoic acid + L-Glutamate (R02199, EC 2.6.1.42). Catalysed by branched-chain amino acid aminotransferase: CWB41_00645, CWB41_06320, CWB41_08340.

## Leucine biosynthesis, 2-oxoisovalerate => 2-oxoisocaproate (module M00432, complete in this genome)
Step 1: 3-Methyl-2-oxobutanoic acid + Acetyl-CoA => alpha-Isopropylmalate. alpha-Isopropylmalate + CoA <=> Acetyl-CoA + 3-Methyl-2-oxobutanoic acid + H2O (R01213, EC 2.3.3.13). Catalysed by 2-isopropylmalate synthase: CWB41_13555, CWB41_15130.
Step 2: alpha-Isopropylmalate <=> (2R,3S)-3-Isopropylmalate. alpha-Isopropylmalate <=> 2-Isopropylmaleate + H2O (R03968, EC 4.2.1.33). Catalysed by 3-isopropylmalate/(R)-2-methylmalate dehydratase large subunit: leuC (CWB41_03075), CWB41_06970; 3-isopropylmalate/(R)-2-methylmalate dehydratase small subunit: leuD (CWB41_05160), leuD (CWB41_06975). Then: (2R,3S)-3-Isopropylmalate <=> 2-Isopropylmaleate + H2O (R04001, EC 4.2.1.33). Catalysed by 3-isopropylmalate/(R)-2-methylmalate dehydratase large subunit: leuC, CWB41_06970; 3-isopropylmalate/(R)-2-methylmalate dehydratase small subunit: leuD.
Step 3: (2R,3S)-3-Isopropylmalate => 4-Methyl-2-oxopentanoate. (2R,3S)-3-Isopropylmalate + NAD+ <=> (2S)-2-Isopropyl-3-oxosuccinate + NADH + H+ (R04426, EC 1.1.1.85). Catalysed by 3-isopropylmalate dehydrogenase: leuB (CWB41_02920). Then: 4-Methyl-2-oxopentanoate + CO2 <=> (2S)-2-Isopropyl-3-oxosuccinate (R01652). Non-enzymatic.

## Isoleucine biosynthesis, pyruvate => 2-oxobutanoate (module M00535, partly present)
Step 1: Pyruvate => (R)-2-Methylmalate. Reaction R07399. No gene is listed for this step.
Step 2: (R)-2-Methylmalate => 2-Methylmaleate. (R)-2-Methylmalate <=> 2-Methylmaleate + H2O (R03896, EC 4.2.1.35). Catalysed by 3-isopropylmalate/(R)-2-methylmalate dehydratase large subunit: leuC, CWB41_06970; 3-isopropylmalate/(R)-2-methylmalate dehydratase small subunit: leuD.
Step 3: 2-Methylmaleate => D-erythro-3-Methylmalate. 2-Methylmaleate + H2O <=> D-erythro-3-Methylmalate (R03898, EC 4.2.1.35). Catalysed by 3-isopropylmalate/(R)-2-methylmalate dehydratase large subunit: leuC, CWB41_06970; 3-isopropylmalate/(R)-2-methylmalate dehydratase small subunit: leuD.
Step 4: D-erythro-3-Methylmalate => 2-Oxobutanoate. 2-Oxobutanoate + CO2 + NADH + H+ <=> D-erythro-3-Methylmalate + NAD+ (R00994, EC 1.1.1.85). Catalysed by 3-isopropylmalate dehydrogenase: leuB.

## Further reactions
* L-Leucine <=> 4-Methyl-2-oxopentanoate. L-Leucine + 2-Oxoglutarate <=> 4-Methyl-2-oxopentanoate + L-Glutamate (R01090, EC 2.6.1.42). Catalysed by branched-chain amino acid aminotransferase: CWB41_00645, CWB41_06320, CWB41_08340.

## Modules complete in this genome
* Valine/isoleucine biosynthesis, pyruvate => valine / 2-oxobutanoate => isoleucine (M00019)
* Leucine biosynthesis, 2-oxoisovalerate => 2-oxoisocaproate (M00432)
